UDP-alpha-D-glucuronate biosynthesis in Zizania palustris

Class: Nucleotide-sugar biosynthesis. Proteins placed by automatic annotation (unreviewed entries).

Sub-pathway: UDP-alpha-D-glucuronate from UDP-alpha-D-glucose
Step 1 of 1: UDP-glucose 6-dehydrogenase (EC 1.1.1.22). Genes: GUJ93_ZPchr0013g36300 (A0A8J5WY25), GUJ93_ZPchr0013g36275 (A0A8J6C2A9)
  UDP-alpha-D-glucose + 2 NAD(+) + H2O = UDP-alpha-D-glucuronate + 2 NADH + 3 H(+) [RHEA:23596]
